Carotenoid biosynthesis - Lysinibacillus capsici
KEGG pathway lcap00906
Organism: Lysinibacillus capsici (Prokaryotes > Bacteria > Bacilli > Lysinibacillus)
Projected from a reference pathway through KEGG orthologs, so not all of it need apply to this organism.
Class: Metabolism > Metabolism of terpenoids and polyketides

## Reactions
* 4,4'-Diapophytoene => 4,4'-Diaponeurosporene. 4,4'-Diapophytoene + 3 FAD <=> 4,4'-Diaponeurosporene + 3 FADH2 (R07653, EC 1.3.8.2). Catalysed by 4,4'-diapophytoene desaturase: crtI (ICJ70_10440).
* 4,4'-Diaponeurosporene => 4,4'-Diapolycopene. 4,4'-Diaponeurosporene + FAD <=> 4,4'-Diapolycopene + FADH2 (R09746, EC 1.3.8.2). Catalysed by 4,4'-diapophytoene desaturase: crtI.
